# Rnaseh2b
Organism: Rattus norvegicus (translated from human by orthology)
Identifier: Q5XI96
Protein name: Ribonuclease H2 subunit B

Regulation collected from pathway and interaction resources:
1. Foxp3 regulates transcription of Rnaseh2b [HTRIdb; PMID 20554955]
2. Binding partners, no direction known: Pcna [ELM, HINT; PMID 21245041, 30889214]